# Phytohormone action > abscisic acid > perception and signalling > receptor activities > cytoplasm-localized receptor complex > receptor component PYL/RCAR

Organism: Carpinus fangiana
Source: MapMan bin assignment (PLAZA 5.0)

Genes assigned to this bin (8):
- Cfa001259
- Cfa003816
- Cfa000615
- Cfa016371
- Cfa012438
- Cfa017946
- Cfa008528
- Cfa017128

Identifier: 11.1.2.1.1.1
Parent bin: Phytohormone action > abscisic acid > perception and signalling > receptor activities > cytoplasm-localized receptor complex
